thiamine salvage III

Organism: Dioscorea rotundata
Source: DrotundataCyc enzyme list, placed on PMN pathways by enzyme name (computationally predicted pathway/genome database)

Identifier: PWY-6898
Synonyms: thiamin salvage III
Pathway class: Thiamine Diphosphate Salvage
Evidence in the reference record: computational

Reactions in order:
1. thiamine + ATP => H+ + thiamine diphosphate + AMP (EC 2.7.6.2; THIAMIN-PYROPHOSPHOKINASE-RXN)
   enzyme: thiamine pyrophosphokinase, encoded by DRNTG_33941, DRNTG_07004

Genes (2): DRNTG_33941, DRNTG_07004
